One subsystem of Path2Models BMID000000141841, a genome-scale metabolic model of Burkholderia thailandensis (strain E264 / ATCC 700388 / DSM 13276 / CIP 106301): 22 reactions and 27 genes.
The model assigns no subsystems; reactions are grouped by the KEGG pathway of their KEGG reaction, so a group may be only a fragment of its pathway. Arrows are two-way because the pipeline did not curate directions.

1. S-adenosyl-L-methionine:3-(all-trans-octaprenyl)benzene-1,2-diol 2-O-methyltransferase, EC 2.1.1.222, 2.1.1.64
   H(+) + 2-methoxy-6-(all-trans-octaprenyl)phenol + S-adenosyl-L-homocysteine ⇌ S-adenosyl-L-methionine + 3-(all-trans-octaprenyl)benzene-1,2-diol  (intracellular)
   Genes: ubiG or MetaCyc_GJMY_3172_MONOMER
   KEGG R04988

2. R04987, EC 1.14.13.-
   3-(all-trans-octaprenyl)benzene-1,2-diol + H2O + NADP(+) ⇌ H(+) + 2-octaprenylphenol + dioxygen + NADPH  (intracellular)
   Genes: ubiB or MetaCyc_GJMY_556_MONOMER
   KEGG R04987

3. 3-octaprenyl-4-hydroxybenzoate carboxy-lyase, EC 4.1.1.-
   H(+) + 4-hydroxy-3-octaprenylbenzoate ⇌ CO(2) + 2-octaprenylphenol  (intracellular)
   Genes: BTH_RS19995 or BTH_RS27155 or MetaCyc_GJMY_1526_MONOMER or MetaCyc_GJMY_2934_MONOMER
   KEGG R04986

4. 4-hydroxy-3-polyprenylbenzoate carboxy-lyase, EC 4.1.1.-
   H(+) + 4-Hydroxy-3-polyprenylbenzoate ⇌ CO(2) + 2-Polyprenylphenol  (intracellular)
   Genes: BTH_RS19995 or BTH_RS27155
   KEGG R04985

5. 2-polyprenylphenol,NADPH:oxygen oxidoreductase (6-hydroxylating)
   H2O + NADP(+) + 2-Polyprenyl-6-hydroxyphenol ⇌ H(+) + dioxygen + 2-Polyprenylphenol + NADPH  (intracellular)
   Genes: ubiB
   KEGG R08768

6. 4-Hydroxyphenylpyruvate:oxygen oxidoreductase (hydroxylating,decarboxylating), EC 1.13.11.27
   CO(2) + homogentisate ⇌ 3-(4-hydroxyphenyl)pyruvate + dioxygen  (intracellular)
   Genes: hppD or BTH_RS06260 or BTH_RS10535 or MetaCyc_GJMY_4565_MONOMER or MetaCyc_GJMY_5402_MONOMER or MetaCyc_GJMY_3106_MONOMER
   KEGG R02521

7. L-tyrosine:2-oxoglutarate aminotransferase, EC 2.6.1.1, 2.6.1.5, 2.6.1.57, 2.6.1.9
   2-oxoglutarate + L-tyrosine zwitterion ⇌ 3-(4-hydroxyphenyl)pyruvate + L-glutamate  (intracellular)
   Genes: hisC or hisC or BTH_RS08135 or BTH_RS10420 or BTH_RS11685
   KEGG R00734

8. R08775, EC 1.14.13.-
   H2O + NADP(+) + 2-Polyprenyl-3-methyl-5-hydroxy-6-methoxy-1,4-benzoquinone ⇌ H(+) + dioxygen + NADPH + 2-Polyprenyl-3-methyl-6-methoxy-1,4-benzoquinone  (intracellular)
   Genes: coq7
   KEGG R08775

9. R08774, EC 2.1.1.201
   S-adenosyl-L-homocysteine + 2-Polyprenyl-3-methyl-6-methoxy-1,4-benzoquinone ⇌ S-adenosyl-L-methionine + 2-Polyprenyl-6-methoxy-1,4-benzoquinone  (intracellular)
   Genes: ubiE
   KEGG R08774

10. R08773, EC 1.14.13.-
   H2O + 2-Polyprenyl-6-methoxy-1,4-benzoquinone ⇌ dioxygen + 2-Polyprenyl-6-methoxyphenol  (intracellular)
   Genes: BTH_RS18575
   KEGG R08773

11. S-adenosyl-L-methionine:3-polyprenylcatechol 1-O-methyltransferase, EC 2.1.1.222
   H(+) + S-adenosyl-L-homocysteine + 2-Polyprenyl-6-methoxyphenol ⇌ S-adenosyl-L-methionine + 2-Polyprenyl-6-hydroxyphenol  (intracellular)
   Genes: ubiG
   KEGG R08769

12. R08781, EC 2.1.1.114, 2.1.1.64
   S-adenosyl-L-homocysteine + Ubiquinone ⇌ S-adenosyl-L-methionine + 2-Polyprenyl-3-methyl-5-hydroxy-6-methoxy-1,4-benzoquinone  (intracellular)
   Genes: ubiG
   KEGG R08781

13. R05614, EC 2.1.1.64
   H(+) + S-adenosyl-L-homocysteine + Ubiquinone-8 ⇌ S-adenosyl-L-methionine + 5-hydroxy-6-methoxy-3-methyl-2-octaprenyl-1,4-benzoquinone  (intracellular)
   Genes: ubiG
   KEGG R05614

14. R06859, EC 2.1.1.163
   H(+) + Phylloquinone + S-adenosyl-L-homocysteine ⇌ S-adenosyl-L-methionine + demethylphylloquinone  (intracellular)
   Genes: ubiE
   KEGG R06859

15. S-adenosyl-L-methione:demethylmenaquinone methyltransferase, EC 2.1.1.163
   H(+) + S-adenosyl-L-homocysteine + Menaquinone ⇌ S-adenosyl-L-methionine + 2-Demethylmenaquinone  (intracellular)
   Genes: ubiE
   KEGG R04993

16. methyltransferase, EC 2.1.1.163, 2.1.1.201
   H(+) + S-adenosyl-L-homocysteine + 2-Octaprenyl-3-methyl-6-methoxy-1,4-benzoquinone ⇌ S-adenosyl-L-methionine + 6-methoxy-2-octaprenyl-1,4-benzoquinone  (intracellular)
   Genes: ubiE
   KEGG R04990

17. R04989, EC 1.14.13.-
   2-methoxy-6-(all-trans-octaprenyl)phenol + dioxygen + NADPH ⇌ 6-methoxy-2-octaprenyl-1,4-benzoquinone + H2O + NADP(+)  (intracellular)
   Genes: BTH_RS18575
   KEGG R04989

18. R04984, EC 1.14.13.-
   H(+) + H2O + NADP(+) + 2-Hexaprenyl-3-methyl-5-hydroxy-6-methoxy-1,4-benzoquinone ⇌ H(+) + dioxygen + NADPH + 2-Hexaprenyl-3-methyl-6-methoxy-1,4-benzoquinone  (intracellular)
   Genes: coq7
   KEGG R04984

19. chorismate pyruvate-lyase (4-hydroxybenzoate-forming), EC 4.1.3.40
   4-hydroxybenzoate + pyruvate ⇌ chorismate(2-)  (intracellular)
   Genes: BTH_RS17085 or MetaCyc_GJMY_956_MONOMER
   KEGG R01302

20. chorismate hydroxymutase, EC 5.4.4.2, 5.4.99.6
   chorismate(2-) ⇌ isochorismate(2-)  (intracellular)
   Genes: BTH_RS09400 or MetaCyc_GJMY_5176_MONOMER
   KEGG R01717

21. Polyisopentenylpyrolinate:4-hydroxybenzoate nonaprenyltransferase, EC 2.5.1.-, 2.5.1.39
   H(+) + diphosphate(3-) + 4-Hydroxy-3-polyprenylbenzoate ⇌ 4-hydroxybenzoate + all-trans-Polyprenyl diphosphate  (intracellular)
   Genes: ubiA
   KEGG R05000

22. all-trans-octaprenyl-diphosphate:4-hydroxybenzoate 3-octaprenyltransferase, EC 2.5.1.-, 2.5.1.39
   4-hydroxybenzoate + all-trans-Octaprenyl diphosphate ⇌ diphosphate(3-) + 4-hydroxy-3-octaprenylbenzoate  (intracellular)
   Genes: ubiA or MetaCyc_GJMY_1286_MONOMER
   KEGG R05615

Subsystem: Ubiquinone and other terpenoid-quinone biosynthesis